Photosynthesis > photophosphorylation > photosystem II > photosynthetic acclimation > non-photochemical quenching (NPQ) > qE/qZ-type quenching > regulatory protein (DLDG1)
Triticum aestivum, MapMan bin assignment (PLAZA 5.0)

Identifier: 1.1.1.5.3.1.5
Parent bin: Photosynthesis > photophosphorylation > photosystem II > photosynthetic acclimation > non-photochemical quenching (NPQ) > qE/qZ-type quenching

Genes assigned to this bin (3):
- LOC123154455 (chloroplast envelope membrane protein)
- LOC123157110 (chloroplast envelope membrane protein)
- LOC123169648 (chloroplast envelope membrane protein)
